MapMan bin: Protein translocation > nucleus > nucleocytoplasmic transport > nuclear pore complex (NPC) > outer ring > scaffold nucleoporin (NUP133)
Species: Utricularia gibba
Database: MapMan bin assignment (PLAZA 5.0)
Identifier: 23.5.1.1.1.3
Parent bin: Protein translocation > nucleus > nucleocytoplasmic transport > nuclear pore complex (NPC) > outer ring

Genes assigned to this bin (1):
- unitig_746.g26642
